AGORA2 Prevotella timonensis 4401737: Nucleotide salvage pathway
Organism: Prevotella timonensis 4401737
4 reactions and 4 genes.
Reactions are grouped by the subsystem they have in other AGORA2 strains.

reaction | equation | compartment | EC | gene rule | PMID
Adenine Phosphoribosyltransferase | Adenine + 5-Phospho-alpha-D-ribose 1-diphosphate -> AMP + Diphosphate | cytoplasm | 2.4.2.7, 2.4.2.8 | g.207241.CDS.2031 | -
Guanine Phosphoribosyltransferase | Guanine + 5-Phospho-alpha-D-ribose 1-diphosphate -> GMP + Diphosphate | cytoplasm | 2.4.2.22, 2.4.2.7, 2.4.2.8 | g.207241.CDS.38 or g.207241.CDS.488 | -
Hypoxanthine Phosphoribosyltransferase (Hypoxanthine) | Hypoxanthine + 5-Phospho-alpha-D-ribose 1-diphosphate -> IMP + Diphosphate | cytoplasm | 2.4.2.8 | g.207241.CDS.488 or g.207241.CDS.38 | -
uracil phosphoribosyltransferase | 5-Phospho-alpha-D-ribose 1-diphosphate + uracil -> Diphosphate + UMP | cytoplasm | 2.4.2.9 | unknown gene and g.207241.CDS.1880 | -